Pathway: Polyketide sugar unit biosynthesis - Candidatus Nitrosotenuis cloacae
KEGG pathway tah00523
Organism: Candidatus Nitrosotenuis cloacae (Prokaryotes > Archaea > Nitrososphaerota > Nitrosotenuis)
Genes are placed on KEGG's reference pathway by orthology. The organism may not use every step.
Class: Metabolism > Metabolism of terpenoids and polyketides

dTDP-L-Rha biosynthesis, Glc-1P => dTDP-L-Rha (module M00793, complete in this genome):
Step 1: D-Glucose 1-phosphate => dTDP-glucose. dTTP + D-Glucose 1-phosphate <=> Diphosphate + dTDP-glucose (R02328, EC 2.7.7.24). Catalysed by glucose-1-phosphate thymidylyltransferase: SU86_006965.
Step 2: dTDP-glucose => dTDP-4-oxo-6-deoxy-D-glucose. dTDP-glucose <=> dTDP-4-oxo-6-deoxy-D-glucose + H2O (R06513, EC 4.2.1.46). Catalysed by dTDP-glucose 4,6-dehydratase: SU86_006970.
Step 3: dTDP-4-oxo-6-deoxy-D-glucose <=> dTDP-4-dehydro-beta-L-rhamnose (R06514, EC 5.1.3.13). Catalysed by dTDP-4-dehydrorhamnose 3,5-epimerase: SU86_007000.
Step 4: dTDP-4-dehydro-beta-L-rhamnose => dTDP-L-rhamnose. dTDP-L-rhamnose + NADP+ <=> dTDP-4-dehydro-beta-L-rhamnose + NADPH + H+ (R02777, EC 1.1.1.133). Catalysed by dTDP-4-dehydrorhamnose reductase: SU86_006990.

Modules complete in this genome:
- dTDP-L-Rha biosynthesis, Glc-1P => dTDP-L-Rha (M00793)
